# Amino sugar and nucleotide sugar metabolism - Nitrosomonas sp. AL212
KEGG pathway nit00520
Organism: Nitrosomonas sp. AL212 (Prokaryotes > Bacteria > Betaproteobacteria > Nitrosomonas)
The steps and any description are KEGG's general ones. This genome's genes are matched to them by orthology.
Class: Metabolism > Glycan biosynthesis and metabolism

[UDP-MurNAc biosynthesis, Fru-6P => UDP-MurNAc (module M00995, complete in this genome)]
Step 1: D-Fructose 6-phosphate => D-Glucosamine 6-phosphate. L-Glutamine + D-Fructose 6-phosphate <=> L-Glutamate + D-Glucosamine 6-phosphate (R00768, EC 2.6.1.16). Catalysed by glutamine---fructose-6-phosphate transaminase (isomerizing): NAL212_0514.
Step 2: D-Glucosamine 6-phosphate <=> alpha-D-Glucosamine 1-phosphate. alpha-D-Glucosamine 1-phosphate <=> D-Glucosamine 6-phosphate (R02060, EC 5.4.2.10). Catalysed by phosphoglucosamine mutase: NAL212_2080.
Step 3: alpha-D-Glucosamine 1-phosphate => N-Acetyl-alpha-D-glucosamine 1-phosphate. Acetyl-CoA + alpha-D-Glucosamine 1-phosphate <=> CoA + N-Acetyl-alpha-D-glucosamine 1-phosphate (R05332, EC 2.3.1.157). Catalysed by bifunctional UDP-N-acetylglucosamine pyrophosphorylase / glucosamine-1-phosphate N-acetyltransferase: NAL212_0513.
Step 4: N-Acetyl-alpha-D-glucosamine 1-phosphate => UDP-N-acetyl-alpha-D-glucosamine. UTP + N-Acetyl-alpha-D-glucosamine 1-phosphate <=> Diphosphate + UDP-N-acetyl-alpha-D-glucosamine (R00416, EC 2.7.7.23). Catalysed by bifunctional UDP-N-acetylglucosamine pyrophosphorylase / glucosamine-1-phosphate N-acetyltransferase: NAL212_0513.
Step 5: UDP-N-acetyl-alpha-D-glucosamine => UDP-N-acetyl-3-(1-carboxyvinyl)-D-glucosamine. Phosphoenolpyruvate + UDP-N-acetyl-alpha-D-glucosamine <=> UDP-N-acetyl-3-(1-carboxyvinyl)-D-glucosamine + Orthophosphate (R00660, EC 2.5.1.7). Catalysed by UDP-N-acetylglucosamine 1-carboxyvinyltransferase: NAL212_1859.
Step 6: UDP-N-acetyl-3-(1-carboxyvinyl)-D-glucosamine => UDP-N-acetylmuramate. UDP-N-acetylmuramate + NAD+ <=> UDP-N-acetyl-3-(1-carboxyvinyl)-D-glucosamine + NADH + H+ (R03191, EC 1.3.1.98). Catalysed by UDP-N-acetylmuramate dehydrogenase: NAL212_0240. Alternatively: UDP-N-acetylmuramate + NADP+ <=> UDP-N-acetyl-3-(1-carboxyvinyl)-D-glucosamine + NADPH + H+ (R03192, EC 1.3.1.98). Catalysed by UDP-N-acetylmuramate dehydrogenase: NAL212_0240.

[UDP-MurNAc biosynthesis, anhMurNAc => UDP-MurNAc (module M00996, complete in this genome)]
Step 1: 1,6-Anhydro-N-acetyl-beta-muramate => N-Acetylmuramic acid 6-phosphate. ATP + 1,6-Anhydro-N-acetyl-beta-muramate + H2O <=> ADP + N-Acetylmuramic acid 6-phosphate (R12755, EC 2.7.1.170). Catalysed by anhydro-N-acetylmuramic acid kinase: NAL212_2809.
Step 2: N-Acetylmuramic acid 6-phosphate => N-Acetylmuramate. N-Acetylmuramic acid 6-phosphate + H2O <=> N-Acetylmuramate + Orthophosphate (R11785, EC 3.1.3.105). Catalysed by N-acetyl-D-muramate 6-phosphate phosphatase: NAL212_1435.
Step 3: N-Acetylmuramate => N-Acetylmuramic acid alpha-1-phosphate. N-Acetylmuramate + ATP <=> N-Acetylmuramic acid alpha-1-phosphate + ADP (R11024, EC 2.7.1.221). Catalysed by N-acetylmuramate 1-kinase: NAL212_1206.
Step 4: N-Acetylmuramic acid alpha-1-phosphate => UDP-N-acetylmuramate. N-Acetylmuramic acid alpha-1-phosphate + UTP <=> UDP-N-acetylmuramate + Diphosphate (R11025, EC 2.7.7.99). Catalysed by N-acetyl-alpha-D-muramate 1-phosphate uridylyltransferase: NAL212_1207.

[UDP-Glc biosynthesis, Glc => UDP-Glc (module M00549, complete in this genome)]
Step 1: alpha-D-Glucose => alpha-D-Glucose 6-phosphate. ATP + alpha-D-Glucose <=> ADP + alpha-D-Glucose 6-phosphate (R01786, EC 2.7.1.2). Catalysed by glucokinase: NAL212_1341.
Step 2: alpha-D-Glucose 6-phosphate <=> D-Glucose 1-phosphate. D-Glucose 1-phosphate <=> alpha-D-Glucose 6-phosphate (R00959, EC 5.4.2.2). Catalysed by phosphomannomutase / phosphoglucomutase: NAL212_0853.
Step 3: D-Glucose 1-phosphate <=> UDP-glucose. UTP + D-Glucose 1-phosphate <=> Diphosphate + UDP-glucose (R00289, EC 2.7.7.9). Catalysed by UTP--glucose-1-phosphate uridylyltransferase: NAL212_1830.

[GDP-Man biosynthesis, Fru-6P => GDP-Man (module M01000, complete in this genome)]
Step 1: D-Fructose 6-phosphate <=> D-Mannose 6-phosphate. D-Mannose 6-phosphate <=> D-Fructose 6-phosphate (R00772, EC 5.3.1.8). Catalysed by mannose-1-phosphate guanylyltransferase / mannose-6-phosphate isomerase: NAL212_1620.
Step 2: D-Mannose 6-phosphate <=> D-Mannose 1-phosphate (R01818, EC 5.4.2.8). Catalysed by phosphomannomutase / phosphoglucomutase: NAL212_0853.
Step 3: D-Mannose 1-phosphate <=> GDP-mannose. GTP + D-Mannose 1-phosphate <=> Diphosphate + GDP-mannose (R00885, EC 2.7.7.13). Catalysed by mannose-1-phosphate guanylyltransferase / mannose-6-phosphate isomerase: NAL212_1620.

[Further reactions]
- UDP-glucose <=> UDP-alpha-D-galactose (R00291, EC 5.1.3.2). Catalysed by UDP-glucose 4-epimerase: NAL212_0735, NAL212_1831.
- UDP-N-acetyl-alpha-D-glucosamine <=> UDP-N-acetyl-D-mannosamine (R00420, EC 5.1.3.14). Catalysed by UDP-N-acetylglucosamine 2-epimerase (non-hydrolysing): NAL212_0400.
- N-Acetyl-D-glucosamine => N-Acetyl-alpha-D-glucosamine 1-phosphate. N-Acetyl-D-glucosamine + ATP <=> N-Acetyl-alpha-D-glucosamine 1-phosphate + ADP (R08968, EC 2.7.1.162, 2.7.1.-). Catalysed by N-acetylmuramate 1-kinase: NAL212_1206.
- Chitobiose => N-Acetyl-D-glucosamine. Chitobiose + H2O <=> 2 N-Acetyl-D-glucosamine (R00022, EC 3.2.1.52). Catalysed by beta-N-acetylhexosaminidase: NAL212_1027.
- alpha-D-Glucose 6-phosphate <=> beta-D-Fructose 6-phosphate (R02740, EC 5.3.1.9). Catalysed by glucose-6-phosphate isomerase: NAL212_2766.
- alpha-D-Glucose 6-phosphate <=> D-Fructose 6-phosphate (R13199, EC 5.3.1.9). Catalysed by glucose-6-phosphate isomerase: NAL212_2766.
- D-Glucose 1-phosphate <=> ADP-glucose. ATP + D-Glucose 1-phosphate <=> Diphosphate + ADP-glucose (R00948, EC 2.7.7.27). Catalysed by glucose-1-phosphate adenylyltransferase: NAL212_2769.
- D-Mannose => D-Mannose 6-phosphate. Protein N(pi)-phospho-L-histidine + D-Mannose <=> Protein histidine + D-Mannose 6-phosphate (R02630, EC 2.7.1.191). Catalysed by mannose PTS system EIIA component: NAL212_0722.
- D-Fructose => D-Fructose 6-phosphate. ATP + D-Fructose <=> ADP + D-Fructose 6-phosphate (R00760, EC 2.7.1.4). Catalysed by fructokinase: NAL212_0459.

[Other genes on the map]
- NAL212_0445: Ferredoxin--NAD(+) reductase [K00523; EC 1.17.1.1]

[Modules complete in this genome]
- UDP-Glc biosynthesis, Glc => UDP-Glc (M00549)
- UDP-GlcNAc biosynthesis, prokaryotes, Fru-6P => UDP-GlcNAc (M00909)
- UDP-MurNAc biosynthesis, Fru-6P => UDP-MurNAc (M00995)
- UDP-MurNAc biosynthesis, anhMurNAc => UDP-MurNAc (M00996)
- GDP-Man biosynthesis, Fru-6P => GDP-Man (M01000)
